FAD biosynthesis in Vescimonas coprocola

Class: Cofactor biosynthesis. Proteins placed by automatic annotation (unreviewed entries).

Sub-pathway: FAD from FMN
Step 1 of 1: FAD synthase (EC 2.7.7.2); riboflavin kinase (EC 2.7.1.26). Genes: ribC (MM50RIKEN_00930, A0A810PXE4)
  FMN + ATP + H(+) = FAD + diphosphate [RHEA:17237]
  riboflavin + ATP = FMN + ADP + H(+) [RHEA:14357]
